ABC transporters - Scytonema sp. HK-05
KEGG pathway scyt02010
Organism: Scytonema sp. HK-05 (Prokaryotes > Bacteria > Cyanobacteriota > Scytonema)
The steps and any description are KEGG's general ones. This genome's genes are matched to them by orthology.
Class: Environmental Information Processing > Membrane transport

Interactions and regulation (reference wiring, genes placed by orthology)
* Sulfate/Thiosulfate is linked to the complex of SAMD_68560 [cysA]/SAMD_71160 [cysA] + SAMD_26280 [cysW]/SAMD_71200 [cysW] + SAMD_26290 [cysU]/SAMD_71210 [cysU] + SAMD_26300 [cysP] (relation type not given).
* Orthophosphate is linked to the complex of SAMD_12700 [pstB] group (SAMD_12700 [pstB], SAMD_55070 [pstB], SAMD_64600 [pstB], SAMD_71440 [pstB]) + pstA group (pstA, SAMD_12690 [pstA], SAMD_64610 [pstA], SAMD_71450 [pstA]) + pstC group (pstC, SAMD_12680 [pstC], SAMD_64620 [pstC], SAMD_71460 [pstC]) + SAMD_00520 [pstS] group (SAMD_00520 [pstS], SAMD_12670 [pstS], SAMD_22550 [pstS], SAMD_22560 [pstS], SAMD_26270 [pstS], SAMD_34010 [pstS], SAMD_34640 [pstS], SAMD_35980 [pstS], SAMD_55040 [pstS], SAMD_64630 [pstS], SAMD_74270 [pstS]) (relation type not given).
* HCO3- is linked to the complex of cmpD + SAMD_41480 [cmpC] + SAMD_41470 [cmpB] + cmpA (relation type not given).
* Nitrate/Nitrite/Cyanate is linked to the complex of SAMD_46240 [nrtC] + SAMD_46220 [nrtB] (relation type not given).
* L-Glutamine is linked to SAMD_11170 [glnH] (relation type not given).
* Orthophosphoric monoester is linked to the complex of phnC/SAMD_22620 [phnC] + phnE/SAMD_22610 [phnE] + phnD/SAMD_22650 [phnD] (relation type not given).
* Lipopolysaccharide is linked to the complex of SAMD_02300 [wzt] group (SAMD_02300 [wzt], SAMD_39080 [wzt], SAMD_39150 [wzt], SAMD_54820 [wzt], SAMD_55250 [wzt], SAMD_59990 [wzt]) + SAMD_02310 [wzm] group (SAMD_02310 [wzm], SAMD_39160 [wzm], SAMD_54810 [wzm], SAMD_59980 [wzm]) (relation type not given).
* Alkanesulfonate is linked to the complex of SAMD_11640 [ssuB]/SAMD_71730 [ssuB] + SAMD_11650 [ssuC]/SAMD_71580 [ssuC] + SAMD_07860 [ssuA] group (SAMD_07860 [ssuA], SAMD_11440 [ssuA], SAMD_11660 [ssuA], SAMD_71620 [ssuA], SAMD_71630 [ssuA], SAMD_71650 [ssuA], SAMD_71670 [ssuA], SAMD_71690 [ssuA], SAMD_71790 [ssuA], SAMD_71840 [ssuA], SAMD_71920 [ssuA], SAMD_71950 [ssuA], SAMD_72060 [ssuA], SAMD_72120 [ssuA]) (relation type not given).
* Spermidine/Putrescine is linked to the complex of SAMD_43600 [potA] + SAMD_38060 [potB] + SAMD_54570 [potC] + SAMD_43610 [potD] (relation type not given).
* Molybdate is linked to the complex of SAMD_71100 [modC] + SAMD_70960 [modA]/SAMD_71120 [modA] (relation type not given).
* L-Cystine is linked to SAMD_11180 [tcyB] (relation type not given).
* L-Amino acid is linked to the complex of SAMD_09110 [aapP] + SAMD_09090 [aapM] + SAMD_09070 [aapQ] + SAMD_09060 [aapJ] (relation type not given).
* L-Arginine/L-Lysine/L-Histidine is linked to SAMD_11160 [bgtA] (relation type not given).
* L-Arginine/L-Lysine/L-Histidine is linked to the complex of SAMD_69190 [artQ] + SAMD_69200 [artR] (relation type not given).
* Lipopolysaccharide is linked to the complex of SAMD_41620 [lptB] + SAMD_41610 [lptG] (relation type not given).
* Maltose/Maltodextrin is linked to SAMD_73860 [malK] group (SAMD_73860 [malK], SAMD_40610 [msmX], SAMD_40700 [msmX], SAMD_69120 [msmX]) (relation type not given).
* Betaine/Choline/L-Proline is linked to the complex of SAMD_06520 [opuA] + SAMD_06510 [opuBD] + SAMD_06500 [opuC] (relation type not given).
* Galactose oligosaccharide/Cyclomaltodextrin/Maltodextrin is linked to SAMD_73860 [malK] group (relation type not given).
* L-Valine/L-Leucine/L-Isoleucine is linked to the complex of SAMD_16010 [livF] + SAMD_16020 [livG] + SAMD_16030 [livM] + SAMD_16050 [livH] + SAMD_16060 [livK] (relation type not given).
* Melibiose/Raffinose/Isomaltotriose is linked to SAMD_40610 [msmX]/SAMD_40700 [msmX]/SAMD_69120 [msmX] (relation type not given).
* Mannitol/D-Sorbitol is linked to the complex of SAMD_73860 [malK] group + SAMD_73870 [smoG] + SAMD_73880 [smoF] + SAMD_73890 [smoE] (relation type not given).
* D-Methionine is linked to the complex of SAMD_71970 [metN] + SAMD_71980 [metI] + SAMD_71960 [metQ]/SAMD_71990 [metQ]/SAMD_72000 [metQ] (relation type not given).
* Glycine/L-Alanine/L-Glutamine is linked to the complex of SAMD_59360 [natE] + SAMD_24740 [natA] + SAMD_07900 [natD] + SAMD_24750 [natC] + SAMD_39530 [natB] (relation type not given).
* Sucrose/Maltose/alpha,alpha-Trehalose is linked to SAMD_40610 [msmX]/SAMD_40700 [msmX]/SAMD_69120 [msmX] (relation type not given).
* alpha,alpha-Trehalose/Maltose is linked to the complex of SAMD_73860 [malK] + SAMD_69130 [thuG] + SAMD_69140 [thuF] + SAMD_69150 [thuE] (relation type not given).
* Cellobiose is linked to SAMD_40610 [msmX]/SAMD_40700 [msmX]/SAMD_69120 [msmX] (relation type not given).
* Chitobiose is linked to the complex of SAMD_29260 [chiG] + SAMD_38320 [chiF] + SAMD_36320 [chiE] (relation type not given).
* alpha-1,5-L-Arabinobiose/alpha-1,5-L-Arabinotriose/alpha-1,5-L-Arabinotetraose is linked to SAMD_40610 [msmX]/SAMD_40700 [msmX]/SAMD_69120 [msmX] (relation type not given).
* Chitobiose is linked to SAMD_40610 [msmX]/SAMD_40700 [msmX]/SAMD_69120 [msmX] (relation type not given).
* Phospholipid is linked to the complex of SAMD_02070 [mlaF] + SAMD_17600 [mlaE] + SAMD_02060 [mlaD] (relation type not given).
* D-Glucose/D-Mannose is linked to SAMD_40610 [msmX]/SAMD_40700 [msmX]/SAMD_69120 [msmX] (relation type not given).
* Adenosine/Inosine/Uridine is linked to the complex of SAMD_50830 [bmpA]/SAMD_56000 [bmpA] + SAMD_55930 [nupC] + SAMD_55990 [nupA] + SAMD_55980 [nupB] (relation type not given).
* Zinc cation is linked to the complex of SAMD_32080 [znuC] + SAMD_32100 [znuB] + SAMD_32070 [znuA] (relation type not given).
* AI-2/D-Ribose/D-Xylose is linked to the complex of SAMD_05110 [rbsA] + SAMD_05120 [rbsC]/SAMD_65390 [rbsC] + SAMD_05100 [rbsB] (relation type not given).
* D-Galactofuranose is linked to the complex of SAMD_65370 [ytfQ] + SAMD_65380 [ytfR] + SAMD_65400 [ytfT] (relation type not given).
* Cobalt ion is linked to the complex of SAMD_34230 [cbiQ]/SAMD_34260 [cbiQ] + cbiM/SAMD_34280 [cbiM] + SAMD_34240 [cbiO]/SAMD_34250 [cbiO] + cbiN/SAMD_34270 [cbiN] (relation type not given).
* Nickel is linked to the complex of SAMD_34230 [cbiQ]/SAMD_34260 [cbiQ] + cbiM/SAMD_34280 [cbiM] + SAMD_34240 [cbiO]/SAMD_34250 [cbiO] (relation type not given).
* Biotin is linked to SAMD_12660 [bioY] (relation type not given).
* Biotin is linked to the complex of SAMD_02230 [ecfT] + SAMD_60780 [ecfA1] + SAMD_12660 [bioY] + SAMD_35610 [ecfA2] (relation type not given).

Genes
* SAMD_26300: thiosulfate-binding protein [K02048]
* SAMD_22570: sulfate ABC transporter periplasmic sulfate-binding protein [K23163]
* SAMD_56590: sulfate ABC transporter periplasmic sulfate-binding protein [K23163]
* SAMD_71220: thiosulfate-binding protein [K23163]
* SAMD_71240: sulfate ABC transporter substrate-binding protein [K23163]
* SAMD_26290: sulfate ABC transporter permease protein [K02046]
* SAMD_71210: sulfate ABC transporter permease protein CysT [K02046]
* SAMD_26280: sulfate ABC transporter permease protein CysW [K02047]
* SAMD_71200: sulfate ABC transporter, inner membrane subunit CysW [K02047]
* SAMD_68560: sulfate ABC transporter ATPase subunit [K02045; EC 7.3.2.3]
* SAMD_71160: sulfate ABC transporter ATPase [K02045; EC 7.3.2.3]
* SAMD_46220: nitrate transport permease [K15577]
* SAMD_46240: nitrate transport ATP-binding subunits C and D [K15578; EC 7.3.2.4]
* cmpA (SAMD_41460): bicarbonate transport bicarbonate-binding protein CmpA [K11950]
* SAMD_41470: nitrate transport permease [K11951]
* SAMD_41480: nitrate ABC transporter, ATPase subunits C and D [K11952; EC 7.3.2.-]
* cmpD (SAMD_41490): bicarbonate transport ATP-binding protein CmpD [K11953; EC 7.3.2.-]
* SAMD_07860: ABC transporter substrate-binding protein [K15553]
* SAMD_11440: aliphatic sulfonates ABC transporter substrate-binding protein [K15553]
* SAMD_11660: aliphatic sulfonates ABC transporter substrate-binding protein [K15553]
* SAMD_71620: aliphatic sulfonates ABC transporter substrate-binding protein [K15553]
* SAMD_71630: aliphatic sulfonate ABC transporter periplasmic ligand-binding protein [K15553]
* SAMD_71650: aliphatic sulfonates ABC transporter substrate-binding protein [K15553]
* SAMD_71670: aliphatic sulfonates ABC transporter substrate-binding protein [K15553]
* SAMD_71690: aliphatic sulfonates ABC transporter substrate-binding protein [K15553]
* SAMD_71790: aliphatic sulfonates ABC transporter substrate-binding protein [K15553]
* SAMD_71840: aliphatic sulfonates ABC transporter substrate-binding protein [K15553]
* SAMD_71920: aliphatic sulfonates ABC transporter substrate-binding protein [K15553]
* SAMD_71950: ABC transporter substrate-binding protein [K15553]
* SAMD_72060: aliphatic sulfonates ABC transporter substrate-binding protein [K15553]
* SAMD_72120: putative sulfonate transport system substrate-binding protein [K15553]
* SAMD_11650: binding-protein-dependent transport systems inner membrane component [K15554]
* SAMD_71580: binding-protein-dependent transport systems inner membrane component [K15554]
* SAMD_11640: ABC transporter-like protein [K15555; EC 7.6.2.14]
* SAMD_71730: ABC transporter-like protein [K15555; EC 7.6.2.14]
* SAMD_70960: hypothetical protein [K02020]
* SAMD_71120: molybdenum ABC transporter periplasmic molybdate-binding protein [K02020]
* SAMD_71100: ABC transporter ATP-binding protein [K02017; EC 7.3.2.5]
* SAMD_43610: extracellular solute-binding protein [K11069]
* SAMD_54570: binding-protein-dependent transport systems inner membrane component [K11070]
* SAMD_38060: polyamine ABC transporter, permease protein [K11071]
* SAMD_43600: spermidine/putrescine ABC transporter ATPase subunit [K11072; EC 7.6.2.11]
* SAMD_06500: substrate-binding region of ABC-type glycine betaine transport system [K05845]
* SAMD_06510: binding-protein-dependent transport systems inner membrane component [K05846]
* SAMD_06520: ABC transporter-related protein [K05847; EC 7.6.2.9]
* SAMD_73860: TOBE domain family protein [K10111; EC 7.5.2.-]
* SAMD_40610: ABC transporter-related protein [K10112; EC 7.5.2.-]
* SAMD_40700: ABC transporter-related protein [K10112; EC 7.5.2.-]
* SAMD_69120: sugar ABC transporter ATP-binding protein [K10112; EC 7.5.2.-]
* SAMD_73890: putative bacterial extracellular solute-binding protein [K10227]
* SAMD_73880: putative ABC transporter permease protein [K10228]
* SAMD_73870: putative ABC transporter permease protein [K10229]
* SAMD_69150: putative sugar ABC transporter, solute-binding protein [K10236]
* SAMD_69140: sugar ABC transporter permease [K10237]
* SAMD_69130: ABC-type transporter, integral membrane subunit [K10238]
* SAMD_36320: ABC transporter, periplasmic sugar-binding protein [K17244]
* SAMD_38320: binding-protein-dependent transport systems inner membrane component [K17245]
* SAMD_29260: binding-protein-dependent transport systems inner membrane component [K17246]
* SAMD_02060: hypothetical protein [K02067]
* SAMD_17600: hypothetical protein [K02066]
* SAMD_02070: ABC transporter-like protein [K02065]
* SAMD_50830: basic membrane lipoprotein [K07335]
* SAMD_56000: basic membrane lipoprotein [K07335]
* SAMD_55980: inner-membrane translocator [K23535]
* SAMD_55930: inner-membrane translocator [K23536]
* SAMD_55990: ABC transporter-related protein [K23537]
* SAMD_05100: periplasmic binding protein/LacI transcriptional regulator [K10439]
* SAMD_05120: inner-membrane translocator [K10440]
* SAMD_65390: inner-membrane translocator [K10440]
* SAMD_05110: ABC transporter-related protein [K10441; EC 7.5.2.7]
* SAMD_65370: periplasmic binding protein/LacI transcriptional regulator [K23508]
* SAMD_65400: inner-membrane translocator [K23509]
* SAMD_65380: ABC transporter-related protein [K10820; EC 7.5.2.9]
* SAMD_00520: phosphate ABC transporter periplasmic phosphate-binding protein [K02040]
* SAMD_12670: periplasmic phosphate binding protein [K02040]
* SAMD_22550: periplasmic phosphate-binding protein of phosphate ABC transporter [K02040]
* SAMD_22560: phosphate binding protein [K02040]
* SAMD_26270: phosphate ABC transporter periplasmic phosphate-binding protein [K02040]
* SAMD_34010: putative phosphate transporter substrate-binding protein [K02040]
* SAMD_34640: periplasmic phosphate-binding protein of phosphate ABC transporter [K02040]
* SAMD_35980: phosphate binding protein [K02040]
* SAMD_55040: putative phosphate ABC transporter, phosphate-binding protein [K02040]
* SAMD_64630: ABC phosphate transport system phosphate-binding periplasmic protein [K02040]
* SAMD_74270: hypothetical protein [K02040]
* SAMD_12680: phosphate ABC transporter, permease protein PstC [K02037]
* pstC (SAMD_55050): phosphate ABC transporter, permease protein PstC [K02037]
* SAMD_64620: phosphate ABC transporter, inner membrane subunit PstC [K02037]
* SAMD_71460: phosphate ABC transporter, inner membrane subunit PstC [K02037]
* SAMD_12690: phosphate ABC transporter, permease protein [K02038]
* pstA (SAMD_55060): phosphate ABC transporter, permease protein PstA [K02038]
* SAMD_64610: phosphate ABC transporter inner membrane subunit PstA [K02038]
* SAMD_71450: phosphate transport system permease protein 2 [K02038]
* SAMD_12700: phosphate transport system permease protein 1 [K02036; EC 7.3.2.1]
* SAMD_55070: ABC phosphate transport system ATP-binding protein [K02036; EC 7.3.2.1]
* SAMD_64600: phosphate ABC transporter ATPase subunit [K02036; EC 7.3.2.1]
* SAMD_71440: phosphate transport system permease protein 1 [K02036; EC 7.3.2.1]
* SAMD_22650: phosphonate ABC transporter, periplasmic phosphonate-binding protein [K02044]
* phnD (SAMD_58870): ABC-type phosphate/phosphonate transport system periplasmic component [K02044]
* SAMD_22610: phosphonate uptake transporter [K02042]
* phnE (SAMD_58840): putative phosphonate ABC transporter [K02042]
* SAMD_22620: phosphonate ABC transport ATP-binding component [K02041; EC 7.3.2.2]
* phnC (SAMD_58850): phosphonate ABC transporter, ATP-binding protein PhnC [K02041; EC 7.3.2.2]
* SAMD_11170: polar amino acid ABC transporter inner membrane subunit [K10036]
* SAMD_09060: extracellular solute-binding protein family 3 [K09969]
* SAMD_09070: polar amino acid ABC transporter inner membrane subunit [K09970]
* SAMD_09090: polar amino acid ABC transporter inner membrane subunit [K09971]
* SAMD_09110: ABC transporter-like protein [K09972; EC 7.4.2.1]
* SAMD_11180: polar amino acid ABC transporter inner membrane subunit [K10009]
* SAMD_11160: ABC transporter-related protein [K17063; EC 7.4.2.1]
* SAMD_69190: polar amino acid ABC transporter inner membrane subunit [K17077]
* SAMD_69200: ABC transporter-related protein [K23060; EC 7.4.2.1]
* SAMD_16060: extracellular ligand-binding receptor [K01999]
* SAMD_16050: inner-membrane translocator [K01997]
* SAMD_16030: branched-chain amino acid ABC transporter permease protein [K01998]
* SAMD_16020: ABC transporter-like protein [K01995]
* SAMD_16010: branched-chain amino acid ABC transporter ATP-binding protein [K01996]
* SAMD_39530: putative periplasmic branched chain amino acid binding protein [K11954]
* SAMD_24750: inner-membrane translocator [K11955]
* SAMD_07900: inner-membrane translocator [K11956]
* SAMD_24740: ABC transporter-like protein [K11957]
* SAMD_59360: branched-chain amino acid ABC transporter ATP-binding protein [K11958]
* SAMD_71960: putative lipoprotein [K02073]
* SAMD_71990: putative outer membrane protein [K02073]
* SAMD_72000: putative lipoprotein [K02073]
* SAMD_71980: putative ABC transporter permease protein [K02072]
* SAMD_71970: ABC transporter ATP-binding protein [K02071]
* SAMD_32070: periplasmic solute binding protein [K09815]
* SAMD_32100: ABC-3 protein [K09816]
* SAMD_32080: ABC transporter-related protein [K09817; EC 7.2.2.20]
* cbiN (SAMD_34220): cobalt transport protein CbiN [K02009]
* SAMD_34270: putative cobalt transport protein [K02009]
* cbiM (SAMD_34210): cobalt transport protein CbiM [K02007]
* SAMD_34280: cobalamin biosynthesis protein CbiM [K02007]
* SAMD_34230: cobalt transport protein [K02008]
* SAMD_34260: cobalt ABC transporter, inner membrane subunit CbiQ [K02008]
* SAMD_34240: cobalt transport protein ATP-binding subunit [K02006]
* SAMD_34250: ABC transporter-related protein [K02006]
* SAMD_12660: BioY protein [K03523]
* SAMD_02230: cobalt transport protein [K16785]
* SAMD_60780: ABC transporter-related protein [K16786; EC 7.-.-.-]
* SAMD_35610: ABC transporter-related protein [K16787; EC 7.-.-.-]
* SAMD_02310: ABC-2 type transporter [K09690]
* SAMD_39160: ABC-2 type transporter [K09690]
* SAMD_54810: ABC transporter permease protein [K09690]
* SAMD_59980: ABC-2 type transporter [K09690]
* SAMD_02300: ABC transporter-related protein [K09691; EC 7.5.2.14]
* SAMD_39080: putative polysaccharide ABC transporter ATP binding subunit [K09691; EC 7.5.2.14]
* SAMD_39150: ABC transporter-related protein [K09691; EC 7.5.2.14]
* SAMD_54820: ABC transporter ATP binding subunit [K09691; EC 7.5.2.14]
* SAMD_55250: ABC transporter-like protein [K09691; EC 7.5.2.14]
* SAMD_59990: ABC transporter ATP-binding protein [K09691; EC 7.5.2.14]
* SAMD_41610: permease YjgP/YjgQ [K11720]
* SAMD_41620: ABC transporter-like protein [K06861; EC 7.5.2.5]
* SAMD_25660: ABC transporter-related protein [K11085; EC 7.5.2.6]
* SAMD_45970: ABC transporter-related protein [K11085; EC 7.5.2.6]
* SAMD_58550: ABC transporter-related protein [K11085; EC 7.5.2.6]
* SAMD_63490: ATP-binding protein of ABC transporter [K11085; EC 7.5.2.6]
* SAMD_50390: ABC transporter-related protein [K18889]
* SAMD_12070: ABC transporter-related protein [K18890]
* SAMD_04110: cyclic nucleotide-regulated ABC bacteriocin/lantibiotic exporter [K11004]
* SAMD_05250: cyclic nucleotide-regulated ABC bacteriocin/lantibiotic exporter [K11004]
* SAMD_22410: cyclic nucleotide-regulated ABC bacteriocin/lantibiotic exporter [K11004]
* SAMD_23740: peptidase [K11004]
* SAMD_23810: cyclic nucleotide-regulated ABC bacteriocin/lantibiotic exporter [K11004]
* SAMD_43470: cyclic nucleotide-regulated ABC bacteriocin/lantibiotic exporter [K11004]
* SAMD_62520: cyclic nucleotide-regulated ABC bacteriocin/lantibiotic exporter [K11004]
* SAMD_69970: cyclic nucleotide-regulated ABC bacteriocin/lantibiotic exporter [K11004]
* SAMD_46700: cyclic peptide transporter [K06160]
* SAMD_28510: ABC transporter-related protein [K02471]
* SAMD_77690: ABC transporter-related protein [K02471]
* SAMD_79410: ABC transporter-related protein [K02471]
* SAMD_79470: ABC transporter-related protein [K02471]
* SAMD_81590: ABC transporter ATP-binding protein [K02471]
